DTTP biosynthesis in Evansella caseinilytica

Class: Pyrimidine metabolism. Proteins placed by automatic annotation (unreviewed entries).

Member: thymidylate synthase (EC 2.1.1.45). Genes: thyA (SAMN05421736_12046, A0A1H3UCS0)
  dUMP + (6R)-5,10-methylene-5,6,7,8-tetrahydrofolate = 7,8-dihydrofolate + dTMP [RHEA:12104]
